A KEGG organism pathway
Organism: Encephalitozoon hellem (Eukaryotes > Fungi > Fungi incertae sedis > Microsporidia)
Projected from a reference pathway through KEGG orthologs, so not all of it need apply to this organism.

Interactions and regulation (reference wiring, genes placed by orthology)
Key: -> activation, -| inhibition, => induced expression, =| repressed expression, --- binding, -+- dissociation, ..> indirect effect, -/- lost interaction, ... state change.
EHEL_060880 [DRS2] --- EHEL_061440 [TMEM30]
EHEL_060880 [DRS2] ... Phosphatidylserine

Genes
EHEL_060310: hypothetical protein [K06059; EC 3.4.24.86]
EHEL_060880: P-type ATPase [K14802; EC 7.6.2.1]
EHEL_061440: Cdc50-like protein [K26935]

This pathway is Efferocytosis - Encephalitozoon hellem.
KEGG pathway ehe04148
Class: Cellular Processes > Transport and catabolism
